Valine, leucine and isoleucine biosynthesis - Candidatus Caldarchaeum subterraneum
KEGG pathway csu00290
Organism: Candidatus Caldarchaeum subterraneum (Prokaryotes > Archaea > Nitrososphaerota > Caldarchaeum)
Genes are placed on KEGG's reference pathway by orthology. The organism may not use every step.
Class: Metabolism > Amino acid metabolism

## Leucine biosynthesis, 2-oxoisovalerate => 2-oxoisocaproate (module M00432, complete in this genome)
1) 3-Methyl-2-oxobutanoic acid + Acetyl-CoA => alpha-Isopropylmalate. alpha-Isopropylmalate + CoA <=> Acetyl-CoA + 3-Methyl-2-oxobutanoic acid + H2O (R01213, EC 2.3.3.13). Catalysed by 2-isopropylmalate synthase: CSUB_C0817, CSUB_C1036.
2) alpha-Isopropylmalate <=> (2R,3S)-3-Isopropylmalate. alpha-Isopropylmalate <=> 2-Isopropylmaleate + H2O (R03968, EC 4.2.1.33). Catalysed by 3-isopropylmalate/(R)-2-methylmalate dehydratase large subunit: CSUB_C0606; 3-isopropylmalate/(R)-2-methylmalate dehydratase small subunit: CSUB_C0812. Then: (2R,3S)-3-Isopropylmalate <=> 2-Isopropylmaleate + H2O (R04001, EC 4.2.1.33). Catalysed by 3-isopropylmalate/(R)-2-methylmalate dehydratase large subunit: CSUB_C0606; 3-isopropylmalate/(R)-2-methylmalate dehydratase small subunit: CSUB_C0812.
3) (2R,3S)-3-Isopropylmalate => 4-Methyl-2-oxopentanoate. (2R,3S)-3-Isopropylmalate + NAD+ <=> (2S)-2-Isopropyl-3-oxosuccinate + NADH + H+ (R04426, EC 1.1.1.85). Catalysed by 3-isopropylmalate dehydrogenase: CSUB_C1275. Then: 4-Methyl-2-oxopentanoate + CO2 <=> (2S)-2-Isopropyl-3-oxosuccinate (R01652). Non-enzymatic.

## Valine/isoleucine biosynthesis, pyruvate => valine / 2-oxobutanoate => isoleucine (module M00019, partly present)
1) Pyruvate => (S)-2-Acetolactate. (S)-2-Acetolactate + CO2 <=> 2 Pyruvate (R00226, EC 2.2.1.6). Catalysed by acetolactate synthase I/II/III large subunit: CSUB_C0816, CSUB_C1740.
2) (S)-2-Acetolactate <=> 3-Hydroxy-3-methyl-2-oxobutanoic acid (R05071, EC 1.1.1.86). Catalysed by ketol-acid reductoisomerase: CSUB_C0814.
3) 3-Hydroxy-3-methyl-2-oxobutanoic acid <=> (R)-2,3-Dihydroxy-3-methylbutanoate. (R)-2,3-Dihydroxy-3-methylbutanoate + NADP+ <=> 3-Hydroxy-3-methyl-2-oxobutanoic acid + NADPH + H+ (R04440, EC 1.1.1.86). Catalysed by ketol-acid reductoisomerase: CSUB_C0814.
Alternative to steps 2-3: (S)-2-Acetolactate => (R)-2,3-Dihydroxy-3-methylbutanoate. (R)-2,3-Dihydroxy-3-methylbutanoate + NADP+ <=> (S)-2-Acetolactate + NADPH + H+ (R04439, EC 1.1.1.86). Catalysed by ketol-acid reductoisomerase: CSUB_C0814.
4) (R)-2,3-Dihydroxy-3-methylbutanoate => 3-Methyl-2-oxobutanoic acid. (R)-2,3-Dihydroxy-3-methylbutanoate <=> 3-Methyl-2-oxobutanoic acid + H2O (R04441, EC 4.2.1.9). Catalysed by dihydroxy-acid dehydratase: CSUB_C0128.
5) 3-Methyl-2-oxobutanoic acid => L-Valine. L-Valine + 2-Oxoglutarate <=> 3-Methyl-2-oxobutanoic acid + L-Glutamate (R01214, EC 2.6.1.42). Catalysed by branched-chain amino acid aminotransferase: CSUB_C1252.
6) New starting compound: 2-Oxobutanoate => (S)-2-Aceto-2-hydroxybutanoate. Pyruvate + 2-Oxobutanoate <=> (S)-2-Aceto-2-hydroxybutanoate + CO2 (R08648, EC 2.2.1.6). Catalysed by acetolactate synthase I/II/III large subunit: CSUB_C0816, CSUB_C1740.
7) (S)-2-Aceto-2-hydroxybutanoate <=> (R)-3-Hydroxy-3-methyl-2-oxopentanoate (R05069, EC 1.1.1.86). Catalysed by ketol-acid reductoisomerase: CSUB_C0814.
8) (R)-3-Hydroxy-3-methyl-2-oxopentanoate <=> (R)-2,3-Dihydroxy-3-methylpentanoate. (R)-2,3-Dihydroxy-3-methylpentanoate + NADP+ <=> (R)-3-Hydroxy-3-methyl-2-oxopentanoate + NADPH + H+ (R05068, EC 1.1.1.86). Catalysed by ketol-acid reductoisomerase: CSUB_C0814.
9) (R)-2,3-Dihydroxy-3-methylpentanoate => (S)-3-Methyl-2-oxopentanoic acid. (R)-2,3-Dihydroxy-3-methylpentanoate <=> (S)-3-Methyl-2-oxopentanoic acid + H2O (R05070, EC 4.2.1.9). Catalysed by dihydroxy-acid dehydratase: CSUB_C0128.
10) (S)-3-Methyl-2-oxopentanoic acid => L-Isoleucine. L-Isoleucine + 2-Oxoglutarate <=> (S)-3-Methyl-2-oxopentanoic acid + L-Glutamate (R02199, EC 2.6.1.42). Catalysed by branched-chain amino acid aminotransferase: CSUB_C1252.

## Isoleucine biosynthesis, pyruvate => 2-oxobutanoate (module M00535, partly present)
1) Pyruvate => (R)-2-Methylmalate. Reaction R07399. No gene is listed for this step.
2) (R)-2-Methylmalate => 2-Methylmaleate. (R)-2-Methylmalate <=> 2-Methylmaleate + H2O (R03896, EC 4.2.1.35). Catalysed by 3-isopropylmalate/(R)-2-methylmalate dehydratase large subunit: CSUB_C0606; 3-isopropylmalate/(R)-2-methylmalate dehydratase small subunit: CSUB_C0812.
3) 2-Methylmaleate => D-erythro-3-Methylmalate. 2-Methylmaleate + H2O <=> D-erythro-3-Methylmalate (R03898, EC 4.2.1.35). Catalysed by 3-isopropylmalate/(R)-2-methylmalate dehydratase large subunit: CSUB_C0606; 3-isopropylmalate/(R)-2-methylmalate dehydratase small subunit: CSUB_C0812.
4) D-erythro-3-Methylmalate => 2-Oxobutanoate. 2-Oxobutanoate + CO2 + NADH + H+ <=> D-erythro-3-Methylmalate + NAD+ (R00994, EC 1.1.1.85). Catalysed by 3-isopropylmalate dehydrogenase: CSUB_C1275.

## Further reactions
L-Threonine => 2-Oxobutanoate. L-Threonine <=> 2-Oxobutanoate + Ammonia (R00996, EC 4.3.1.19). Catalysed by threonine dehydratase: CSUB_C0107.
L-Leucine <=> 4-Methyl-2-oxopentanoate. L-Leucine + 2-Oxoglutarate <=> 4-Methyl-2-oxopentanoate + L-Glutamate (R01090, EC 2.6.1.42). Catalysed by branched-chain amino acid aminotransferase: CSUB_C1252.

## Modules complete in this genome
Leucine biosynthesis, 2-oxoisovalerate => 2-oxoisocaproate (M00432)
